One subsystem of EMBL GEMs Kosmotoga olearia TBF 19 5 1, a genome-scale metabolic model of Kosmotoga olearia TBF 19 5 1: 6 reactions and 5 genes.
The model file names no subsystems; reactions are grouped by the subsystem or pathway that their identifiers have in BiGG, VMH, KEGG or MetaCyc, so a group may be only a fragment of its pathway.

reaction | equation | compartment | EC | gene rule | PMID
Phosphoribosylaminoimidazolecarboxamide formyltransferase | 10-Formyltetrahydrofolate + 5-Amino-1-(5-Phospho-D-ribosyl)imidazole-4-carboxamide <=> 5-Formamido-1-(5-phospho-D-ribosyl)imidazole-4-carboxamide + 5,6,7,8-Tetrahydrofolate | cytosol | 2.1.2.3 | WP_049753230.1 | -
IMP cyclohydrolase | H2O + IMP <=> 5-Formamido-1-(5-phospho-D-ribosyl)imidazole-4-carboxamide | cytosol | 3.5.4.10 | WP_049753230.1 | -
Aminoimidazole riboside kinase | ATP + Aminoimidazole-riboside => ADP + 5-amino-1-(5-phospho-D-ribosyl)imidazole + H+ | cytosol | - | - | -
CTP synthase (glutamine) | ATP + L-Glutamine + H2O + UTP => ADP + CTP + L-Glutamate + 2 H+ + Phosphate | cytosol | 6.3.4.2 | WP_041288608.1 | -
IMP dehydrogenase | H2O + IMP + NAD+ => H+ + NADH + Xanthosine 5'-phosphate | cytosol | 1.1.1.205 | WP_083763218.1 | -
GMP synthase | ATP + L-Glutamine + H2O + Xanthosine 5'-phosphate => AMP + L-Glutamate + GMP + 2 H+ + Diphosphate | cytosol | 6.3.5.2 | WP_015869459.1 or WP_083763187.1 | -

Subsystem: Purine and Pyrimidine Biosynthesis